# Protein modification > glycosylation > N-linked glycosylation > dolichol-phosphate-linked oligosaccharide precursor assembly > alpha-1,2-mannosyltransferase (ALG11)

Organism: Manihot esculenta
Source: MapMan bin assignment (MapMan store resource 540)

Genes assigned to this bin (1):
- LOC110619461 (GDP-Man:Man(3)GlcNAc(2)-PP-Dol alpha-1,2-mannosyltransferase)

Identifier: 18.1.1.4.5
Parent bin: Protein modification > glycosylation > N-linked glycosylation > dolichol-phosphate-linked oligosaccharide precursor assembly
